One carbon pool by folate - Ktedonobacteria bacterium brp13
KEGG pathway kbb00670
Organism: Ktedonobacteria bacterium brp13 (Prokaryotes > Bacteria > Chloroflexota > unclassified Ktedonobacteria)
The steps and any description are KEGG's general ones. This genome's genes are matched to them by orthology.
Class: Metabolism > Metabolism of cofactors and vitamins

[Cysteine biosynthesis, homocysteine + serine => cysteine (module M00338, complete in this genome)]
Step 1: L-Serine + L-Homocysteine => L-Cystathionine. L-Serine + L-Homocysteine <=> L-Cystathionine + H2O (R01290, EC 4.2.1.22). Catalysed by cystathionine beta-synthase: ccbrp13_69310.
Step 2: L-Cystathionine => L-Cysteine. L-Cystathionine + H2O <=> L-Cysteine + Ammonia + 2-Oxobutanoate (R01001, EC 4.4.1.1). Catalysed by cystathionine gamma-lyase: metB (ccbrp13_39060).

[Methionine degradation (module M00035, partly present)]
Step 1: L-Methionine => S-Adenosyl-L-methionine. Orthophosphate + Diphosphate + S-Adenosyl-L-methionine <=> ATP + L-Methionine + H2O (R00177, EC 2.5.1.6). Catalysed by S-adenosylmethionine synthetase: metK (ccbrp13_27280).
Step 2: S-Adenosyl-L-methionine => S-Adenosyl-L-homocysteine. Reaction R04858. No gene is listed for this step.
Step 3: S-Adenosyl-L-homocysteine => L-Homocysteine. S-Adenosyl-L-homocysteine + H2O <=> Adenosine + L-Homocysteine (R00192, EC 3.13.2.1). Catalysed by adenosylhomocysteinase: ahcY (ccbrp13_27300).
Step 4: L-Serine + L-Homocysteine => L-Cystathionine. Reaction R01290 (ccbrp13_69310), as in step 1 of module M00338.

[C1-unit interconversion, prokaryotes (module M00140, partly present)]
Step 1: Tetrahydrofolate <=> 5,10-Methylenetetrahydrofolate. 5,10-Methylenetetrahydrofolate + Glycine + H2O <=> Tetrahydrofolate + L-Serine (R00945, EC 2.1.2.1). Catalysed by glycine hydroxymethyltransferase: glyA (ccbrp13_27190), ccbrp13_58600.
Step 2: 5,10-Methylenetetrahydrofolate <=> 5,10-Methenyltetrahydrofolate. 5,10-Methylenetetrahydrofolate + NADP+ <=> 5,10-Methenyltetrahydrofolate + NADPH (R01220, EC 1.5.1.5). Catalysed by methylenetetrahydrofolate dehydrogenase (NADP+) / methenyltetrahydrofolate cyclohydrolase: ccbrp13_23100.
Step 3: 5,10-Methenyltetrahydrofolate <=> 10-Formyltetrahydrofolate. 5,10-Methenyltetrahydrofolate + H2O <=> 10-Formyltetrahydrofolate + H+ (R01655, EC 3.5.4.9). Catalysed by methylenetetrahydrofolate dehydrogenase (NADP+) / methenyltetrahydrofolate cyclohydrolase: ccbrp13_23100; methenyltetrahydrofolate cyclohydrolase: ccbrp13_23110.
Step 4: 10-Formyltetrahydrofolate <=> Tetrahydrofolate. Reaction R00943. No gene is listed for this step.

[Further reactions]
* 5-Methyltetrahydrofolate <=> Tetrahydrofolate. 5-Methyltetrahydrofolate + L-Homocysteine <=> Tetrahydrofolate + L-Methionine (R00946, EC 2.1.1.13). Catalysed by 5-methyltetrahydrofolate--homocysteine methyltransferase: ccbrp13_28110; methionine synthase / methylenetetrahydrofolate reductase (NADH): metF-2 (ccbrp13_09160).
* Tetrahydrofolate <=> 5,10-Methylenetetrahydrofolate. [Protein]-S8-aminomethyldihydrolipoyllysine + Tetrahydrofolate <=> Dihydrolipoylprotein + 5,10-Methylenetetrahydrofolate + Ammonia (R04125, EC 2.1.2.10). Catalysed by glycine cleavage system T protein (aminomethyltransferase): ccbrp13_42840.
* 5,10-Methylenetetrahydrofolate => 5-Methyltetrahydrofolate. 5-Methyltetrahydrofolate + NAD+ <=> 5,10-Methylenetetrahydrofolate + NADH + H+ (R07168, EC 1.5.1.54). Catalysed by methionine synthase / methylenetetrahydrofolate reductase (NADH): metF-2.
* 5,10-Methenyltetrahydrofolate => Folinic acid. Folinic acid <=> 5,10-Methenyltetrahydrofolate + H2O (R02300, EC 2.1.2.10). Catalysed by glycine cleavage system T protein (aminomethyltransferase): ccbrp13_42840.
* Folinic acid => 5,10-Methenyltetrahydrofolate. ATP + Folinic acid + H+ <=> ADP + Orthophosphate + 5,10-Methenyltetrahydrofolate (R02301, EC 6.3.3.2). Catalysed by 5-formyltetrahydrofolate cyclo-ligase: ccbrp13_17370.
* 5,10-Methenyltetrahydrofolate => Tetrahydrofolate. 5'-Phosphoribosylglycinamide + 5,10-Methenyltetrahydrofolate + H2O <=> 5'-Phosphoribosyl-N-formylglycinamide + Tetrahydrofolate (R04326, EC 2.1.2.2). Catalysed by phosphoribosylglycinamide formyltransferase 1: purN (ccbrp13_44390).
* 10-Formyltetrahydrofolate => Tetrahydrofolate. 10-Formyltetrahydrofolate + H2O <=> Formate + Tetrahydrofolate (R00944, EC 3.5.1.10). Catalysed by formyltetrahydrofolate deformylase: purU (ccbrp13_65910).
* 10-Formyltetrahydrofolate <=> Tetrahydrofolate. 10-Formyltetrahydrofolate + 5'-Phosphoribosylglycinamide <=> Tetrahydrofolate + 5'-Phosphoribosyl-N-formylglycinamide (R04325, EC 2.1.2.2). Catalysed by phosphoribosylglycinamide formyltransferase 1: purN.
* 10-Formyltetrahydrofolate <=> Tetrahydrofolate. 10-Formyltetrahydrofolate + 1-(5'-Phosphoribosyl)-5-amino-4-imidazolecarboxamide <=> Tetrahydrofolate + 1-(5'-Phosphoribosyl)-5-formamido-4-imidazolecarboxamide (R04560, EC 2.1.2.3). Catalysed by phosphoribosylaminoimidazolecarboxamide formyltransferase / IMP cyclohydrolase: ccbrp13_27200.

[Other genes on the map]
* gcvPA (ccbrp13_42820): putative glycine dehydrogenase (decarboxylating) subunit 1 [K00282; EC 1.4.4.2]
* gcvPB (ccbrp13_42810): putative glycine dehydrogenase (decarboxylating) subunit 2 [K00283; EC 1.4.4.2]
* acoL (ccbrp13_38100): dihydrolipoyl dehydrogenase [K00382; EC 1.8.1.4]
* gcvH (ccbrp13_42830): glycine cleavage system H protein [K02437]

[Compounds on the reference map, across all species]
ATP; S-Adenosyl-L-methionine; S-Adenosyl-L-homocysteine; Glycine; L-Serine; L-Methionine; L-Cysteine; Tetrahydrofolate; Choline; 5,10-Methylenetetrahydrofolate; L-Homocysteine; Adenosine; Sarcosine; 10-Formyltetrahydrofolate; dTMP; dUMP; Dihydrofolate; 5-Methyltetrahydrofolate; 5,10-Methenyltetrahydrofolate; Folate; Betaine aldehyde; 5-Formiminotetrahydrofolate; Betaine; N,N-Dimethylglycine; L-Cystathionine; Folinic acid

[Modules complete in this genome]
* Cysteine biosynthesis, homocysteine + serine => cysteine (M00338)
* Glycine cleavage system (M00621)

[Related pathways]
* Glycine, serine and threonine metabolism; Cysteine and methionine metabolism; Folate biosynthesis
